Pathway: Arginine biosynthesis - Branchiostoma belcheri (Belcher's lancelet)
KEGG pathway bbel00220
Organism: Branchiostoma belcheri (Belcher's lancelet) (Eukaryotes > Animals > other Chordates > Cephalochordates)
Genes are placed on KEGG's reference pathway by orthology. The organism may not use every step.
Class: Metabolism > Amino acid metabolism

## Urea cycle (module M00029, partly present)
1. Ammonia => Carbamoyl phosphate. 2 ATP + Ammonia + CO2 + H2O <=> 2 ADP + Orthophosphate + Carbamoyl phosphate (R00149, EC 6.3.4.16). Catalysed by carbamoyl-phosphate synthase (ammonia): 109465412.
2. Carbamoyl phosphate + L-Ornithine => L-Citrulline. Reaction R01398. No gene is listed for this step.
3. L-Citrulline + L-Aspartate => N-(L-Arginino)succinate. ATP + L-Citrulline + L-Aspartate <=> AMP + Diphosphate + N-(L-Arginino)succinate (R01954, EC 6.3.4.5). Catalysed by argininosuccinate synthase: 109484738.
4. N-(L-Arginino)succinate => L-Arginine + Fumarate. Reaction R01086. No gene is listed for this step.
5. L-Arginine => L-Ornithine + Urea. L-Arginine + H2O <=> L-Ornithine + Urea (R00551, EC 3.5.3.1). Catalysed by arginase: 109483801.

## Further reactions
- L-Glutamate => N-Acetyl-L-glutamate. Acetyl-CoA + L-Glutamate <=> CoA + N-Acetyl-L-glutamate (R00259, EC 2.3.1.1). Catalysed by N-acetylglutamate synthase: 109479047.
- Ammonia => L-Glutamine. ATP + L-Glutamate + Ammonia <=> ADP + Orthophosphate + L-Glutamine (R00253, EC 6.3.1.2). Catalysed by glutamine synthetase: 109463459.
- L-Glutamine => Carbamoyl phosphate. 2 ATP + L-Glutamine + HCO3- + H2O <=> 2 ADP + Orthophosphate + L-Glutamate + Carbamoyl phosphate (R00575, EC 6.3.5.5). Catalysed by carbamoyl-phosphate synthase / aspartate carbamoyltransferase / dihydroorotase: 109481007.
- N-Acetylornithine => L-Ornithine. N-Acetylornithine + H2O <=> Acetate + L-Ornithine (R00669, EC 3.5.1.14). Catalysed by aminoacylase: 109467122.
- L-Glutamate <=> Ammonia. L-Glutamate + NAD+ + H2O <=> 2-Oxoglutarate + Ammonia + NADH + H+ (R00243, EC 1.4.1.3). Catalysed by glutamate dehydrogenase (NAD(P)+): 109485497.
- L-Glutamate <=> Ammonia. L-Glutamate + NADP+ + H2O <=> 2-Oxoglutarate + Ammonia + NADPH + H+ (R00248, EC 1.4.1.3). Catalysed by glutamate dehydrogenase (NAD(P)+): 109485497.
- L-Glutamine => Ammonia. L-Glutamine + H2O <=> L-Glutamate + Ammonia (R00256, EC 3.5.1.2, 6.3.5.5). Catalysed by glutaminase: 109477884; carbamoyl-phosphate synthase / aspartate carbamoyltransferase / dihydroorotase: 109481007.
- Urea => Ammonia + HCO3-. Urea + 2 H2O <=> HCO3- + 2 Ammonia (R13420, EC 3.5.1.5). Catalysed by urease: 109479899.
- 2-Oxoglutarate => L-Glutamate. L-Alanine + 2-Oxoglutarate <=> Pyruvate + L-Glutamate (R00258, EC 2.6.1.2). Catalysed by alanine transaminase: 109487384.
- 2-Oxoglutarate => L-Glutamate. L-Aspartate + 2-Oxoglutarate <=> Oxaloacetate + L-Glutamate (R00355, EC 2.6.1.1). Catalysed by aspartate aminotransferase, cytoplasmic: 109471471; aspartate aminotransferase, mitochondrial: 109471291.
